A KEGG organism pathway
Organism: Cornus florida (flowering dogwood) (Eukaryotes > Plants > Eudicots > Dogwood family)
The steps and any description are KEGG's general ones. This genome's genes are matched to them by orthology.
Only part of this genome's gene assignments is listed here.

[Reactions]
  Formamide => Ammonia. Formamide + H2O <=> Formate + Ammonia (R00524, EC 3.5.1.49). Catalysed by formamidase: 132266982.
  Hydrogen cyanide + L-Cysteine => 3-Cyano-L-alanine. L-Cysteine + Hydrogen cyanide <=> Hydrogen sulfide + 3-Cyano-L-alanine (R03524, EC 4.4.1.9). Catalysed by L-3-cyanoalanine synthase/ cysteine synthase: 132298987.
  3-Cyano-L-alanine => L-Aspartate. 3-Cyano-L-alanine + 2 H2O <=> L-Aspartate + Ammonia (R00486, EC 3.5.5.4). Catalysed by beta-cyano-L-alanine hydratase/nitrilase: 132270585.
  3-Cyano-L-alanine => L-Asparagine. L-Asparagine <=> 3-Cyano-L-alanine + H2O (R01267, EC 3.5.5.4, 4.2.1.65). Catalysed by beta-cyano-L-alanine hydratase/nitrilase: 132270585.

Name of this pathway: Cyanoamino acid metabolism - Cornus florida (flowering dogwood)
KEGG pathway cflo00460
Class: Metabolism > Metabolism of other amino acids
